Organism: Photobacterium andalusiense. Proteins placed by automatic annotation (unreviewed entries).

Sub-pathway: FAD from FMN
Step 1 of 1: FAD synthase (EC 2.7.7.2); riboflavin kinase (EC 2.7.1.26). Genes: ribF (PAND9192_03088, A0A1Y6ML97)
  FMN + ATP + H(+) = FAD + diphosphate [RHEA:17237]
  riboflavin + ATP = FMN + ADP + H(+) [RHEA:14357]

Pathway: FAD biosynthesis (cofactor biosynthesis) in Photobacterium andalusiense.
